Phospholipid metabolism in Blautia argi

Class: Lipid metabolism. Proteins placed by automatic annotation (unreviewed entries).

Member: acyl phosphate:glycerol-3-phosphate acyltransferase (EC 2.3.1.275). Genes: plsY (DQQ01_09770, A0A2Z4UC19)
  an acyl phosphate + sn-glycerol 3-phosphate = a 1-acyl-sn-glycero-3-phosphate + phosphate [RHEA:34075]
Member: phosphate acyltransferase (EC 2.3.1.274). Genes: plsX (DQQ01_08410, A0A2Z4UBD9)
  a fatty acyl-[ACP] + phosphate = an acyl phosphate + holo-[ACP] [RHEA:42292]
